# Protein biosynthesis > translation elongation > eEF2 mRNA-translocation factor activity > regulatory eEF2 diphthamide-modification > diphthine amidation accessory protein (DPH7)

Organism: Zea mays
Source: MapMan bin assignment (MapMan store resource 537)

Genes assigned to this bin (1):
- LOC100276398 (uncharacterized LOC100276398)

Identifier: 17.4.2.2.7
Parent bin: Protein biosynthesis > translation elongation > eEF2 mRNA-translocation factor activity > regulatory eEF2 diphthamide-modification
